Sulfur relay system - Amycolatopsis sp. YIM 10
KEGG pathway amyy04122
Organism: Amycolatopsis sp. YIM 10 (Prokaryotes > Bacteria > Actinomycetota > Amycolatopsis)
Projected from a reference pathway through KEGG orthologs, so not all of it need apply to this organism.
Class: Genetic Information Processing > Folding, sorting and degradation

[Interactions and regulation (reference wiring, genes placed by orthology)]
* iscS activates sseA/YIM_46290 [TST].
* cysO2/cysO1/YIM_03555 [moaD] binds moeZ.
* iscS activates moeZ.

[Genes]
* iscS (YIM_09525): Cysteine desulfurase [K04487; EC 2.8.1.7]
* YIM_46290: Putative thiosulfate sulfurtransferase [K01011; EC 2.8.1.1, 2.8.1.2]
* sseA (YIM_13780): 3-mercaptopyruvate sulfurtransferase [K01011; EC 2.8.1.1, 2.8.1.2]
* mnmA (YIM_09530): tRNA-specific 2-thiouridylase MnmA [K00566; EC 2.8.1.13]
* moaA1 (YIM_03560): Cyclic pyranopterin monophosphate synthase [K03639; EC 4.1.99.22]
* cysO2 (YIM_41675): Sulfur carrier protein CysO [K03636]
* cysO1 (YIM_02885): Sulfur carrier protein CysO [K03636]
* YIM_03555: ThiS family protein [K03636]
* moeZ (YIM_42190): putative adenylyltransferase/sulfurtransferase MoeZ [K21147; EC 2.7.7.80, 2.7.7.-, 2.8.1.11, 2.8.1.-]
* moaC2 (YIM_03535): Cyclic pyranopterin monophosphate synthase accessory protein 2 [K03637; EC 4.6.1.17]
* thiS (YIM_03290): Sulfur carrier protein ThiS [K03154]
* cysM2 (YIM_41670): O-phosphoserine sulfhydrylase [K21148; EC 2.5.1.113]
* mec (YIM_41680): CysO-cysteine peptidase [K21140; EC 3.13.1.6]
